MapMan bin: Cellular respiration > oxidative phosphorylation > NADH dehydrogenase complex > non-core modules > component NDUFC1
Species: Spirodela polyrhiza
Database: MapMan bin assignment (PLAZA 5.0)
Identifier: 2.4.1.4.6
Parent bin: Cellular respiration > oxidative phosphorylation > NADH dehydrogenase complex > non-core modules

Genes assigned to this bin (1):
- Spipo14G0046200
